Organism: Piloderma croceum F 1598. Proteins placed by automatic annotation (unreviewed entries).

Sub-pathway: AMP from IMP
Step 1 of 2: adenylosuccinate synthase (EC 6.3.4.4). Genes: PILCRDRAFT_98564 (A0A0C3BJD4)
  IMP + L-aspartate + GTP = N(6)-(1,2-dicarboxyethyl)-AMP + GDP + phosphate + 2 H(+) [RHEA:15753]
Step 2 of 2: adenylosuccinate lyase (EC 4.3.2.2). Genes: PILCRDRAFT_95010 (A0A0C3CJJ0)
  (2S)-2-[5-amino-1-(5-phospho-beta-D-ribosyl)imidazole-4-carboxamido]succinate = 5-amino-1-(5-phospho-beta-D-ribosyl)imidazole-4-carboxamide + fumarate [RHEA:23920]
  N(6)-(1,2-dicarboxyethyl)-AMP = fumarate + AMP [RHEA:16853]

Pathway: AMP biosynthesis via de novo pathway (purine metabolism) in Piloderma croceum F 1598.
